# Biosynthesis of unsaturated fatty acids - Micrococcus porci
KEGG pathway mpor01040
Organism: Micrococcus porci (Prokaryotes > Bacteria > Actinomycetota > Micrococcus)
Derived from the reference map by orthology, which does not show that the pathway is active here.
Class: Metabolism > Lipid metabolism

[Reactions]
  (6Z,9Z,12Z,15Z,18Z,21Z)-Tetracosahexaenoyl-CoA => (2E,6Z,9Z,12Z,15Z,18Z,21Z)-Tetracosaheptaenoyl-CoA. (6Z,9Z,12Z,15Z,18Z,21Z)-Tetracosahexaenoyl-CoA + Oxygen <=> (2E,6Z,9Z,12Z,15Z,18Z,21Z)-Tetracosaheptaenoyl-CoA + Hydrogen peroxide (R07934, EC 1.3.3.6). Catalysed by acyl-CoA oxidase: KW076_08185.
  (6Z,9Z,12Z,15Z,18Z)-Tetracosapentaenoyl-CoA => (2E,6Z,9Z,12Z,15Z,18Z)-Tetracosahexaenoyl-CoA. (6Z,9Z,12Z,15Z,18Z)-Tetracosapentaenoyl-CoA + Oxygen <=> (2E,6Z,9Z,12Z,15Z,18Z)-Tetracosahexaenoyl-CoA + Hydrogen peroxide (R07950, EC 1.3.3.6). Catalysed by acyl-CoA oxidase: KW076_08185.
  Palmitoyl-CoA => Hexadecanoic acid. Palmitoyl-CoA + H2O <=> CoA + Hexadecanoic acid (R01274, EC 3.1.2.20). Catalysed by acyl-CoA thioesterase II: KW076_09405.
